Organism: Rattus norvegicus (translated from human by orthology)

Regulation collected from pathway and interaction resources:
1. A0A8I5ZNL0 acts on [this gene product] [Baccin2019, HPRD, ICELLNET, SPIKE, UniProt, connectomeDB2020; PMID 26794910, 12356317, 7691954, 16189514, 18287277, 23470321]
2. Cd59b inhibits [this gene product] [CellTalkDB, Cellinker, HPRD, ICELLNET, LRdb, SPIKE, Wang, connectomeDB2020; PMID 1385156, 1377404, 16189514]
3. Fyn acts on [this gene product] [DOMINO, HPRD, LMPID, PhosphoPoint, SPIKE; PMID 9677430, 12426371, 16713569]
4. Lck acts on [this gene product] [HPRD, PhosphoPoint, SPIKE; PMID 8551220, 16189514, 9677430]
5. Signalling regulators without a cited paper, each inhibits [this gene product]: Cd44 [Wang]
6. Signalling regulators without a cited paper, each activates [this gene product]: Lbr, Sgpl1 [Wang]
7. Batf (Basic leucine zipper transcriptional factor ATF-like) induces transcription of [this gene product] [TRRUST, DoRothEA confidence D; PMID 22592317]
8. Esr1 regulates transcription of [this gene product] [HTRIdb; PMID 18414489]
9. Foxp3 regulates transcription of [this gene product] [HTRIdb; PMID 20554955]
10. Myc (Myc proto-oncogene protein) regulates transcription of [this gene product] [HTRIdb; PMID 18414489]
11. Runx1 induces transcription of [this gene product] [PAZAR, Pavlidis2021, DoRothEA confidence D; PMID 20385820]
12. Tcfl5 represses transcription of [this gene product] [DoRothEA-A, GOA, HTRI, HTRIdb, TRRUST, DoRothEA confidence A; PMID 12923186]
13. Usf2 induces transcription of [this gene product] [RegNetwork, TRED, TRRUST, DoRothEA confidence A; PMID 7929376]
14. Binding partners, no direction known: Cd247 [HPRD, SPIKE; PMID 16049493, 8977276, 16189514]; Cd2ap [DOMINO, ELM, HINT, HPRD, IntAct, LMPID, Lit-BM-17, SPIKE, Wang; PMID 9741631, 12690097, 17020880, 23663663, 12618476]; Cd2bp2 [DOMINO, ELM, HINT, HPRD, IntAct, LMPID, Lit-BM-17, SPIKE; PMID 10404223, 12426371, 15105431, 16000308, 9843987, 9741631, 16189514]; Gigyf2 [DOMINO, SPIKE; PMID 16120600]; Lgals1 [HPRD, InnateDB, SPIKE; PMID 10642604, 16189514]; Pstpip1 [DOMINO, HINT, HPRD, IntAct, Lit-BM-17, NetPath, SPIKE, Wang; PMID 9857189, 11971877, 12530983, 16189514]; Sh3kbp1 [ELM, HINT, HPRD, IntAct, LMPID, Lit-BM-17, SPIKE; PMID 12690097, 17020880, 23663663, 12618476, 9857189, 11152963, 12874286, 16189514]

Target: Cd2
Identifier: P08921
Protein name: T-cell surface antigen CD2